Notch signaling pathway - Perognathus longimembris pacificus (Pacific pocket mouse)
KEGG pathway plop04330
Organism: Perognathus longimembris pacificus (Pacific pocket mouse) (Eukaryotes > Animals > Mammals > Rodents)
The steps and any description are KEGG's general ones. This genome's genes are matched to them by orthology.
Class: Environmental Information Processing > Signal transduction

## Interactions and regulation (reference wiring, genes placed by orthology)
  Key: -> activation, -| inhibition, => induced expression, =| repressed expression, --- binding, -+- dissociation, ..> indirect effect, -/- lost interaction, ... state change.
  Lfng/Mfng/Rfng -> Notch1 group (Notch1, Notch2, Notch3, Notch4) (inhibition)
  Notch1 group -> Dtx1 group (Dtx1, Dtx3l, Dtx4, Dtx3, Dtx2)
  Notch1 group is linked to Rbpjl/Rbpj via Notch intracellular domain
  Rbpjl/Rbpj => Hes1/Hes5; Ptcra; Heyl/Hey2/Hey1; Nrarp
  Rbpjl/Rbpj --- Snw1 group (Snw1, 125344014 [SNW1], 125344023 [SNW1], 125344068 [SNW1], 125344079 [SNW1], 125344089 [SNW1], 125344096 [SNW1], 125344107 [SNW1], 125345324 [SNW1], 125345327 [SNW1])
  Dll3/Dll4/Dll1 -> Notch1 group
  Jag1/Jag2 -> Notch1 group (inhibition)
  Adam17 -> Notch1 group
  Numb/Numbl -| Notch1 group
  Itch -| Notch1 group (ubiquitination)
  the complex of Aph1b/Aph1a + Psen1/Psen2/125345234 [PSEN2] + Psenen + Ncstn -> Notch1 group
  the complex of Crebbp group (Crebbp, Ep300, Kat2b, Kat2a) + Maml3/Maml1/Maml2 -> Rbpjl/Rbpj
  Dvl3/Dvl1/Dvl2 -| Notch1 group
  Spen -| Rbpjl/Rbpj
  the complex of Hdac1/Hdac2/125359756 [HDAC1_2] + Ctbp2/Ctbp1 -| Rbpjl/Rbpj
  Hes1 -| Rbpjl/Rbpj
  the complex of Hdac1/Hdac2/125359756 [HDAC1_2] + Tle1 group (Tle1, Tle4, Tle2, Tle6, Tle7, Tle3) -| Rbpjl/Rbpj
  the complex of Hdac1/Hdac2/125359756 [HDAC1_2] + Cirsr + Ncor2 -| Rbpjl/Rbpj
  Nrarp -| Rbpjl/Rbpj
  Atxn1/Atxn1l -| Rbpjl/Rbpj

## Genes
  Dvl3 (125352052): segment polarity protein dishevelled homolog DVL-3 [K02353]
  Dvl1 (125354458): segment polarity protein dishevelled homolog DVL-1 isoform X1 [K02353]
  Dvl2 (125365205): LOW QUALITY PROTEIN: segment polarity protein dishevelled homolog DVL-2 [K02353]
  Notch1 (125351174): Notch 1 [K02599]
  Ctbp2 (125345954): C-terminal binding protein [K04496; EC 1.1.1.428]
  Ctbp1 (125364439): C-terminal binding protein [K04496; EC 1.1.1.428]
  Tle1 (125340323): transducin-like enhancer protein 1 isoform X1 [K04497]
  Tle4 (125340369): transducin-like enhancer protein 4 isoform X1 [K04497]
  Tle2 (125348630): transducin-like enhancer protein 2 isoform X1 [K04497]
  Tle6 (125348634): transducin-like enhancer protein 6 isoform X1 [K04497]
  Tle7 (125357875): transducin-like enhancer protein 7 [K04497]
  Tle3 (125368374): LOW QUALITY PROTEIN: transducin-like enhancer protein 3 [K04497]
  Crebbp (125340965): CREB-binding protein isoform X1 [K04498; EC 2.3.1.48]
  Ep300 (125357982): histone acetyltransferase p300 isoform X1 [K04498; EC 2.3.1.48]
  Psen1 (125363459): presenilin 1 [K04505; EC 3.4.23.-]
  125345234: presenilin 2 [K04522; EC 3.4.23.-]
  Psen2 (125359911): presenilin 2 [K04522; EC 3.4.23.-]
  Itch (125353391): E3 ubiquitin-protein ligase Itchy homolog isoform X1 [K05632; EC 2.3.2.26]
  Lfng (125339212): fringe [K05948; EC 2.4.1.222]
  Mfng (125358592): fringe [K05948; EC 2.4.1.222]
  Rfng (125365470): fringe [K05948; EC 2.4.1.222]
  Dll3 (125338938): delta [K06051]
  Dll4 (125341176): delta [K06051]
  Dll1 (125357503): delta [K06051]
  Jag1 (125353256): jagged-1 [K06052]
  Rbpjl (125352392): LOW QUALITY PROTEIN: recombining binding protein suppressor of hairless-like protein [K06053]
  Rbpj (125365055): recombining binding protein suppressor of hairless isoform X1 [K06053]
  Hes1 (125351861): transcription factor HES-1 [K06054]
  Hes5 (125354209): transcription factor HES-5 [K06055]
  Ptcra (125353487): pre T-cell antigen receptor alpha [K06056]
  Numb (125363523): numb [K06057]
  Numbl (125368272): numb [K06057]
  Dtx1 (125349099): LOW QUALITY PROTEIN: E3 ubiquitin-protein ligase DTX1 [K06058; EC 2.3.2.27]
  Dtx3l (125351768): E3 ubiquitin-protein ligase DTX3L [K06058; EC 2.3.2.27]
  Dtx4 (125361520): E3 ubiquitin-protein ligase DTX4 isoform X1 [K06058; EC 2.3.2.27]
  Dtx3 (125362170): probable E3 ubiquitin-protein ligase DTX3 isoform X1 [K06058; EC 2.3.2.27]
  Dtx2 (125368044): probable E3 ubiquitin-protein ligase DTX2 isoform X1 [K06058; EC 2.3.2.27]
  Adam17 (125356745): disintegrin and metalloproteinase domain-containing protein 17 [K06059; EC 3.4.24.86]
  Maml3 (125341691): mastermind [K06061]
  Maml1 (125342169): mastermind [K06061]
  Maml2 (125349693): mastermind [K06061]
  Kat2b (125358646): histone acetyltransferase KAT2B [K06062; EC 2.3.1.48]
  Kat2a (125365898): histone acetyltransferase KAT2A isoform X1 [K06062; EC 2.3.1.48]
  125344014: LOW QUALITY PROTEIN: SNW domain-containing protein 1-like [K06063]
  125344023: SNW domain-containing protein 1-like [K06063]
  125344068: SNW domain-containing protein 1-like [K06063]
  125344079: SNW domain-containing protein 1-like [K06063]
  125344089: SNW domain-containing protein 1-like [K06063]
  125344096: LOW QUALITY PROTEIN: SNW domain-containing protein 1-like [K06063]
  125344107: SNW domain-containing protein 1-like [K06063]
  125345324: SNW domain-containing protein 1-like [K06063]
  125345327: SNW domain-containing protein 1-like [K06063]
  Snw1 (125362935): SNW domain-containing protein 1 [K06063]
  Ncor2 (125349210): LOW QUALITY PROTEIN: nuclear receptor corepressor 2 [K06065]
  Cirsr (125350544): CBF1 interacting corepressor [K06066]
  Hdac1 (125354859): histone deacetylase 1 [K06067; EC 3.5.1.98]
  Hdac2 (125357200): histone deacetylase 2 isoform X1 [K06067; EC 3.5.1.98]
  125359756: LOW QUALITY PROTEIN: histone deacetylase 2-like [K06067; EC 3.5.1.98]
  Psenen (125368319): presenilin enhancer 2 [K06170]
  Ncstn (125359095): nicastrin [K06171]
  Aph1b (125341214): gamma-secretase subunit APH-1 [K06172]
  Aph1a (125359058): gamma-secretase subunit APH-1 [K06172]
  Heyl (125354965): hairy/enhancer-of-split related with YRPW motif-like protein [K09091]
  Hey2 (125357258): hairy/enhancer-of-split related with YRPW motif protein 2 [K09091]
  Hey1 (125360910): hairy/enhancer-of-split related with YRPW motif protein 1 isoform X1 [K09091]
  Notch2 (125355486): Notch 2 [K20994]
  Notch3 (125348868): Notch 3 [K20995]
  Notch4 (125352735): Notch 4 [K20996]
  Jag2 (125363349): jagged-2 [K21635]
  Atxn1 (125352995): ataxin-1 [K23616]
  Atxn1l (125358215): ataxin-1 [K23616]
  Spen (125354612): LOW QUALITY PROTEIN: msx2-interacting protein [K25100]
  Nrarp (125345298): Notch-regulated ankyrin repeat-containing protein [K26480]
